Aminoacyl-tRNA synthetases in Teredinibacter turnerae T7901

Genome GCF_000023025.1 (Gammaproteobacteria); 22 of 26 orthologous groups present.

- AlaS, Alanyl-tRNA synthetase (COG0013; EC 6.1.1.7): TERTU_RS12410 (WP_015819946.1, 866 aa)
  tRNA(Ala) + L-alanine + ATP = L-alanyl-tRNA(Ala) + AMP + diphosphate
- ArgS, Arginyl-tRNA synthetase (COG0018; EC 6.1.1.19): TERTU_RS13065 (WP_015820644.1, 578 aa)
  tRNA(Arg) + L-arginine + ATP = L-arginyl-tRNA(Arg) + AMP + diphosphate
- AspS, Aspartyl-tRNA synthetase (COG0173; EC 6.1.1.12): TERTU_RS03770 (WP_015817601.1, 600 aa)
  tRNA(Asp) + L-aspartate + ATP = L-aspartyl-tRNA(Asp) + AMP + diphosphate
- CysS, Cysteinyl-tRNA synthetase (COG0215; EC 6.1.1.16): TERTU_RS08490 (WP_015819205.1, 458 aa)
  tRNA(Cys) + L-cysteine + ATP = L-cysteinyl-tRNA(Cys) + AMP + diphosphate
- GatA, Asp-tRNAAsn/Glu-tRNAGln amidotransferase A subunit or related amidase (COG0154; EC 6.3.5.7): TERTU_RS08950 (WP_015818617.1, 463 aa), TERTU_RS15440 (WP_015819963.1, 606 aa), TERTU_RS17000 (WP_015819261.1, 484 aa)
  L-glutamyl-tRNA(Gln) + L-glutamine + ATP + H2O = L-glutaminyl-tRNA(Gln) + L-glutamate + ADP + phosphate + H(+)
- GatB, Asp-tRNAAsn/Glu-tRNAGln amidotransferase B subunit (COG0064): TERTU_RS17005 (WP_015820012.1, 481 aa)
- GatC, Asp-tRNAAsn/Glu-tRNAGln amidotransferase C subunit (COG0721): TERTU_RS16995 (WP_015820522.1, 93 aa)
- GlyS, Glycyl-tRNA synthetase beta subunit (COG0751; EC 6.1.1.14): TERTU_RS00100 (WP_015820870.1, 686 aa)
  tRNA(Gly) + glycine + ATP = glycyl-tRNA(Gly) + AMP + diphosphate
- GlyQ, Glycyl-tRNA synthetase alpha subunit (COG0752; EC 6.1.1.14): TERTU_RS00105 (WP_015820325.1, 316 aa)
  tRNA(Gly) + glycine + ATP = glycyl-tRNA(Gly) + AMP + diphosphate
- HisS, Histidyl-tRNA synthetase (COG0124; EC 6.1.1.21): TERTU_RS11625 (WP_015817245.1, 423 aa)
  tRNA(His) + L-histidine + ATP = L-histidyl-tRNA(His) + AMP + diphosphate + H(+)
- IleS, Isoleucyl-tRNA synthetase (COG0060; EC 6.1.1.5): TERTU_RS04595 (WP_015817815.1, 934 aa)
  tRNA(Ile) + L-isoleucine + ATP = L-isoleucyl-tRNA(Ile) + AMP + diphosphate
- LeuS, Leucyl-tRNA synthetase (COG0495; EC 6.1.1.4): TERTU_RS17240 (WP_143876320.1, 819 aa)
  tRNA(Leu) + L-leucine + ATP = L-leucyl-tRNA(Leu) + AMP + diphosphate
- LysU, Lysyl-tRNA synthetase (class II) (COG1190; EC 6.1.1.6): TERTU_RS05210 (WP_015820518.1, 498 aa)
  tRNA(Lys) + L-lysine + ATP = L-lysyl-tRNA(Lys) + AMP + diphosphate
- MetG, Methionyl-tRNA synthetase (COG0143; EC 6.1.1.10): TERTU_RS13125 (WP_015818293.1, 678 aa)
  tRNA(Met) + L-methionine + ATP = L-methionyl-tRNA(Met) + AMP + diphosphate
- PheS, Phenylalanyl-tRNA synthetase alpha subunit (COG0016; EC 6.1.1.20): TERTU_RS06455 (WP_015818684.1, 329 aa)
  tRNA(Phe) + L-phenylalanine + ATP = L-phenylalanyl-tRNA(Phe) + AMP + diphosphate + H(+)
- PheT, Phenylalanyl-tRNA synthetase beta subunit (COG0072; EC 6.1.1.20): TERTU_RS06460 (WP_015817155.1, 794 aa)
  tRNA(Phe) + L-phenylalanine + ATP = L-phenylalanyl-tRNA(Phe) + AMP + diphosphate + H(+)
- ProS, Prolyl-tRNA synthetase (COG0442; EC 6.1.1.15): TERTU_RS03750 (WP_015817832.1, 574 aa)
  tRNA(Pro) + L-proline + ATP = L-prolyl-tRNA(Pro) + AMP + diphosphate
- SerS, Seryl-tRNA synthetase (COG0172; EC 6.1.1.11): TERTU_RS08785 (WP_015819084.1, 426 aa)
  (1) tRNA(Ser) + L-serine + ATP = L-seryl-tRNA(Ser) + AMP + diphosphate + H(+). (2) tRNA(Sec) + L-serine + ATP = L-seryl-tRNA(Sec) + AMP + diphosphate + H(+)
- TrpS, Tryptophanyl-tRNA synthetase (COG0180; EC 6.1.1.2): TERTU_RS05360 (WP_015818096.1, 334 aa)
  tRNA(Trp) + L-tryptophan + ATP = L-tryptophyl-tRNA(Trp) + AMP + diphosphate + H(+)
- TyrS, Tyrosyl-tRNA synthetase (COG0162; EC 6.1.1.1): TERTU_RS02975 (WP_015819788.1, 432 aa)
  tRNA(Tyr) + L-tyrosine + ATP = L-tyrosyl-tRNA(Tyr) + AMP + diphosphate + H(+)
- ThrS, Threonyl-tRNA synthetase (COG0441; EC 6.1.1.3): TERTU_RS06425 (WP_015817780.1, 637 aa)
  tRNA(Thr) + L-threonine + ATP = L-threonyl-tRNA(Thr) + AMP + diphosphate + H(+)
- ValS, Valyl-tRNA synthetase (COG0525; EC 6.1.1.9): TERTU_RS12015 (WP_015817851.1, 922 aa)
  tRNA(Val) + L-valine + ATP = L-valyl-tRNA(Val) + AMP + diphosphate
Not found in this genome: AsnS (COG0017), GRS1 (COG0423), LysS (COG1384), SepRS (COG2024)
